Organism: Citrus clementina
Source: MapMan bin assignment (PLAZA 5.0)

Genes assigned to this bin (1):
- LOC18051405 (probable lipid-A-disaccharide synthase, mitochondrial)

MapMan bin: Lipid metabolism > lipid A biosynthesis > lipid-A-disaccharide synthase (LpxB)
Identifier: 5.6.4
Parent bin: Lipid metabolism > lipid A biosynthesis
